Selenocysteinyl-tRNA(Sec) biosynthesis in Malaciobacter pacificus

Class: Aminoacyl-tRNA biosynthesis. Proteins placed by automatic annotation (unreviewed entries).

Sub-pathway: L-seryl-tRNA(Sec) from L-serine and tRNA(Sec)
Step 1 of 1: serine--tRNA ligase (EC 6.1.1.11). Genes: serS (APAC_0352, A0A5C2H9K9)
  tRNA(Ser) + L-serine + ATP = L-seryl-tRNA(Ser) + AMP + diphosphate + H(+) [RHEA:12292]
  tRNA(Sec) + L-serine + ATP = L-seryl-tRNA(Sec) + AMP + diphosphate + H(+) [RHEA:42580]

Sub-pathway: selenocysteinyl-tRNA(Sec) from L-seryl-tRNA(Sec) (bacterial route)
Step 1 of 1: L-seryl-tRNA(Sec) selenium transferase (EC 2.9.1.1). Genes: selA (APAC_0957, A0A5C2H566)
  L-seryl-tRNA(Sec) + selenophosphate + H(+) = L-selenocysteinyl-tRNA(Sec) + phosphate [RHEA:22728]
